Organism: Thermostaphylospora chromogena. Proteins placed by automatic annotation (unreviewed entries).

Sub-pathway: chorismate from D-erythrose 4-phosphate and phosphoenolpyruvate
Step 1 of 7: 3-deoxy-7-phosphoheptulonate synthase (EC 2.5.1.54). Genes: SAMN04489764_3685 (A0A1H1GMA7)
  D-erythrose 4-phosphate + phosphoenolpyruvate + H2O = 7-phospho-2-dehydro-3-deoxy-D-arabino-heptonate + phosphate [RHEA:14717]
Step 2 of 7: 3-dehydroquinate synthase (EC 4.2.3.4). Genes: aroB (SAMN04489764_4848, A0A1H1HUU2)
  7-phospho-2-dehydro-3-deoxy-D-arabino-heptonate = 3-dehydroquinate + phosphate [RHEA:21968]
Step 3 of 7: 3-dehydroquinate dehydratase (EC 4.2.1.10). Genes: aroQ (SAMN04489764_0090, A0A1H0ZQU7), aroQ (SAMN04489764_4847, A0A1H1HVK3)
  3-dehydroquinate = 3-dehydroshikimate + H2O [RHEA:21096]
Step 5 of 7: shikimate kinase (EC 2.7.1.71). Genes: aroK (SAMN04489764_0309, A0A1H1A497), aroK (SAMN04489764_4849, A0A1H1HV46)
  shikimate + ATP = 3-phosphoshikimate + ADP + H(+) [RHEA:13121]
Step 6 of 7: 3-phosphoshikimate 1-carboxyvinyltransferase (EC 2.5.1.19). Genes: aroA (SAMN04489764_0598, A0A1H1APW4)
  3-phosphoshikimate + phosphoenolpyruvate = 5-O-(1-carboxyvinyl)-3-phosphoshikimate + phosphate [RHEA:21256]
Step 7 of 7: chorismate synthase (EC 4.2.3.5). Genes: aroC (SAMN04489764_4850, A0A1H1HUV6)
  5-O-(1-carboxyvinyl)-3-phosphoshikimate = chorismate + phosphate [RHEA:21020]

Pathway: chorismate biosynthesis (metabolic intermediate biosynthesis) in Thermostaphylospora chromogena.
